Aliivibrio_finisterrensis_MAG_02_testmultiplegenomes (TheMEMOLab/SalmonMicrobialGenomeAtlas_SMGA): Vitamin B6 metabolism
Organism: Aliivibrio finisterrensis
12 reactions and 9 genes.
The model file names no subsystems; reactions are grouped by the subsystem or pathway that their identifiers have in BiGG, VMH, KEGG or MetaCyc, so a group may be only a fragment of its pathway.

1. D erythrose 4 phosphate NAD plus oxidoreductase, EC 1.2.1.72
   H2O + NAD+ + D-Erythrose 4-phosphate => 2 H+ + NADH + 4-Phospho-D-erythronate  (cytosol)
   Genes: Aliivibrio_finisterrensis_MAG_02__testmultiplegenomes.RAST.CDS.4062

2. 4 phospho D erythronate NAD plus 2 oxidoreductase, EC 1.1.1.290
   NAD+ + 4-Phospho-D-erythronate <=> H+ + NADH + 2-Oxo-3-hydroxy-4-phosphobutanoate  (cytosol)
   Genes: Aliivibrio_finisterrensis_MAG_02__testmultiplegenomes.RAST.CDS.2905

3. O Phospho 4 hydroxy L threonine 2 oxoglutarate aminotransferase, EC 2.6.1.52
   2-Oxoglutarate + O-Phospho-4-hydroxy-L-threonine <=> L-Glutamate + 2-Oxo-3-hydroxy-4-phosphobutanoate  (cytosol)
   Genes: Aliivibrio_finisterrensis_MAG_02__testmultiplegenomes.RAST.CDS.4035

4. ATP pyridoxine 5 phosphotransferase, EC 2.7.1.-, 2.7.1.35
   ATP + Pyridoxine => H+ + ADP + Pyridoxine 5'-phosphate  (cytosol)
   Genes: Aliivibrio_finisterrensis_MAG_02__testmultiplegenomes.RAST.CDS.5414

5. Pyridoxine 5 phosphate oxygen oxidoreductase, EC 1.4.3.5
   O2 + Pyridoxine 5'-phosphate => Hydrogen peroxide + Pyridoxal 5'-phosphate  (cytosol)
   Genes: Aliivibrio_finisterrensis_MAG_02__testmultiplegenomes.RAST.CDS.4794

6. pyridoxal 5 phosphate phosphohydrolase, EC 3.1.3.74
   H2O + Pyridoxal 5'-phosphate => Phosphate + Pyridoxal  (cytosol)
   Genes: Aliivibrio_finisterrensis_MAG_02__testmultiplegenomes.RAST.CDS.3905

7. ATP pyridoxal 5 phosphotransferase, EC 2.7.1.35
   ATP + Pyridoxal => H+ + ADP + Pyridoxal 5'-phosphate  (cytosol)
   Genes: Aliivibrio_finisterrensis_MAG_02__testmultiplegenomes.RAST.CDS.5414

8. ATP pyridoxal 5 phosphotransferase, EC 2.7.1.35
   ATP + Pyridoxamine => H+ + ADP + Pyridoxamine 5'-phosphate  (cytosol)
   Genes: Aliivibrio_finisterrensis_MAG_02__testmultiplegenomes.RAST.CDS.5414

9. Pyridoxamine 5 phosphate oxygen oxidoreductase deaminating, EC 1.4.3.5
   H2O + O2 + Pyridoxamine 5'-phosphate => Hydrogen peroxide + Ammonium + Pyridoxal 5'-phosphate  (cytosol)
   Genes: Aliivibrio_finisterrensis_MAG_02__testmultiplegenomes.RAST.CDS.4794

10. O Phospho 4 hydroxy L threonine phospho lyase adding water, EC 4.2.3.1
   H2O + O-Phospho-4-hydroxy-L-threonine => Phosphate + 4-Hydroxy-L-threonine  (cytosol)
   Genes: Aliivibrio_finisterrensis_MAG_02__testmultiplegenomes.RAST.CDS.2138

11. NAD dependent threonine 4 phosphate dehydrogenase, EC 1.1.1.262
   NAD+ + O-Phospho-4-hydroxy-L-threonine <=> H+ + NADH + amopbut_L  (cytosol)
   Genes: Aliivibrio_finisterrensis_MAG_02__testmultiplegenomes.RAST.CDS.4892

12. pyridoxine 5 phosphate synthase, EC 2.6.99.2
   1-deoxy-D-xylulose 5-phosphate + 3a2opp => 2 H2O + H+ + Phosphate + Pyridoxine 5'-phosphate  (cytosol)
   Genes: Aliivibrio_finisterrensis_MAG_02__testmultiplegenomes.RAST.CDS.2107